A KEGG organism pathway
Organism: Glutamicibacter creatinolyticus (Prokaryotes > Bacteria > Actinomycetota > Glutamicibacter)
Projected from a reference pathway through KEGG orthologs, so not all of it need apply to this organism.

[Reaction sequence 1]
Step 1: 5-(2-Hydroxyethyl)-4-methylthiazole => 4-Methyl-5-(2-phosphooxyethyl)thiazole. ATP + 5-(2-Hydroxyethyl)-4-methylthiazole <=> ADP + 4-Methyl-5-(2-phosphooxyethyl)thiazole (R04448, EC 2.7.1.50). Catalysed by hydroxyethylthiazole kinase: thiM (GcLGCM259_0053).
Step 2: New starting compound: 4-Amino-5-hydroxymethyl-2-methylpyrimidine => 4-Amino-2-methyl-5-(phosphooxymethyl)pyrimidine. ATP + 4-Amino-5-hydroxymethyl-2-methylpyrimidine <=> ADP + 4-Amino-2-methyl-5-(phosphooxymethyl)pyrimidine (R03471, EC 2.7.1.49). Catalysed by hydroxymethylpyrimidine/phosphomethylpyrimidine kinase: thiD (GcLGCM259_0051).
Step 3: 4-Amino-2-methyl-5-(phosphooxymethyl)pyrimidine => 4-Amino-5-hydroxymethyl-2-methylpyrimidine diphosphate. ATP + 4-Amino-2-methyl-5-(phosphooxymethyl)pyrimidine <=> ADP + 4-Amino-5-hydroxymethyl-2-methylpyrimidine diphosphate (R04509, EC 2.7.4.7). Catalysed by hydroxymethylpyrimidine/phosphomethylpyrimidine kinase: thiD.
Step 4: 4-Amino-5-hydroxymethyl-2-methylpyrimidine diphosphate + 4-Methyl-5-(2-phosphooxyethyl)thiazole => Thiamin monophosphate. 4-Amino-5-hydroxymethyl-2-methylpyrimidine diphosphate + 4-Methyl-5-(2-phosphooxyethyl)thiazole <=> Diphosphate + Thiamin monophosphate (R03223, EC 2.5.1.3). Catalysed by thiamine-phosphate pyrophosphorylase: thiE (GcLGCM259_0052).

[Reaction sequence 2 (genes listed for only part of it)]
Step 1: Sulfur-carrier protein => Adenylyl-[sulfur-carrier protein]. Reaction R07459. No gene is listed for this step.
Step 2: Adenylyl-[sulfur-carrier protein] => Thiocarboxy-[sulfur-carrier protein]. Reaction R07461. No gene is listed for this step.
Step 3: New starting compound: Glycine => Iminoglycine. Glycine + Oxygen <=> Iminoglycine + Hydrogen peroxide (R07463, EC 1.4.3.19). Catalysed by glycine oxidase: GcLGCM259_1960.
Step 4: 1-Deoxy-D-xylulose 5-phosphate + Iminoglycine + Thiocarboxy-[sulfur-carrier protein] => 2-[(2R,5Z)-2-Carboxy-4-methylthiazol-5(2H)-ylidene]ethyl phosphate. 1-Deoxy-D-xylulose 5-phosphate + Iminoglycine + Thiocarboxy-[sulfur-carrier protein] <=> 2-[(2R,5Z)-2-Carboxy-4-methylthiazol-5(2H)-ylidene]ethyl phosphate + Sulfur-carrier protein + 2 H2O (R10247, EC 2.8.1.10). Catalysed by thiazole synthase: thiG (GcLGCM259_1958).
Step 5: 2-[(2R,5Z)-2-Carboxy-4-methylthiazol-5(2H)-ylidene]ethyl phosphate => 2-(2-Carboxy-4-methylthiazol-5-yl)ethyl phosphate. Reaction R09977. No gene is listed for this step.
Step 6: New starting compound: Aminoimidazole ribotide => 4-Amino-2-methyl-5-(phosphooxymethyl)pyrimidine. Reaction R03472. No gene is listed for this step.
Step 7: 4-Amino-2-methyl-5-(phosphooxymethyl)pyrimidine => 4-Amino-5-hydroxymethyl-2-methylpyrimidine diphosphate. Reaction R04509 (thiD), as in step 3 of reaction sequence 1.
Step 8: 4-Amino-5-hydroxymethyl-2-methylpyrimidine diphosphate + 2-(2-Carboxy-4-methylthiazol-5-yl)ethyl phosphate => Thiamin monophosphate. 4-Amino-5-hydroxymethyl-2-methylpyrimidine diphosphate + 2-(2-Carboxy-4-methylthiazol-5-yl)ethyl phosphate <=> Thiamin monophosphate + Diphosphate + CO2 (R10712, EC 2.5.1.3). Catalysed by thiamine-phosphate pyrophosphorylase: thiE.
Step 9: Thiamin monophosphate => Thiamin diphosphate. ATP + Thiamin monophosphate <=> ADP + Thiamin diphosphate (R00617, EC 2.7.4.16). Catalysed by thiamine-monophosphate kinase: thiL (GcLGCM259_1215).

[Further reactions]
* Thiamin monophosphate => Thiamine. Thiamin monophosphate + H2O <=> Thiamine + Orthophosphate (R02135, EC 3.1.3.1, 3.1.3.100). Catalysed by alkaline phosphatase: GcLGCM259_2763; ribosome biogenesis GTPase / thiamine phosphate phosphatase: rsgA (GcLGCM259_1010).
* Thiamin diphosphate => Thiamin monophosphate. Thiamin diphosphate + H2O <=> Thiamin monophosphate + Orthophosphate (R00615, EC 3.6.1.-). Catalysed by ribosome biogenesis GTPase / thiamine phosphate phosphatase: rsgA.
* Thiamin diphosphate => Thiamin triphosphate. Thiamin diphosphate + ADP <=> Thiamin triphosphate + AMP (R11319, EC 2.7.4.3). Catalysed by adenylate kinase: adk (GcLGCM259_2057).
* D-Glyceraldehyde 3-phosphate + Pyruvate => 1-Deoxy-D-xylulose 5-phosphate. Pyruvate + D-Glyceraldehyde 3-phosphate <=> 1-Deoxy-D-xylulose 5-phosphate + CO2 (R05636, EC 2.2.1.7). Catalysed by 1-deoxy-D-xylulose-5-phosphate synthase: dxs (GcLGCM259_1770).
* [Enzyme]-cysteine + L-Cysteine => [Enzyme]-S-sulfanylcysteine. [Enzyme]-cysteine + L-Cysteine <=> [Enzyme]-S-sulfanylcysteine + L-Alanine (R07460, EC 2.8.1.7). Catalysed by cysteine desulfurase: nifS (GcLGCM259_1118), iscS (GcLGCM259_1883).

This pathway is Thiamine metabolism - Glutamicibacter creatinolyticus.
KEGG pathway gcr00730
Class: Metabolism > Metabolism of cofactors and vitamins

[Modules complete in this genome]
* Thiamine salvage pathway, HMP/HET => TMP (M00899)
